Organism: Aquilegia oxysepala
Source: MapMan bin assignment (PLAZA 5.0)

Linker histone (4):
Aqoxy2G02077 Aqoxy5G00322 Aqoxy2G03559 Aqoxy5G01471

MapMan bin: Chromatin organisation > chromatin structure > DNA bridging
Identifier: 12.1.2
Parent bin: Chromatin organisation > chromatin structure
Child terms with annotated genes: Chromatin organisation > chromatin structure > DNA bridging > linker histone (H1) (4)
